One subsystem of EMBL GEMs Commensalibacter intestini A911, a genome-scale metabolic model of Commensalibacter intestini A911: 6 reactions and 4 genes.
The model file names no subsystems; reactions are grouped by the subsystem or pathway that their identifiers have in BiGG, VMH, KEGG or MetaCyc, so a group may be only a fragment of its pathway.

- Dihydroxyacetone phosphate => Methylglyoxal + Phosphate in the cytosol. Methylglyoxal synthase (EC 4.2.3.3), spontaneous (no gene).
- H+ + Methylglyoxal + Nicotinamide adenine dinucleotide phosphate - reduced => Acetol + Nicotinamide adenine dinucleotide phosphate in the cytosol. Aldose reductase (methylglyoxal) (EC 1.1.1.-), encoded by WP_008853120.1.
- H+ + Methylglyoxal + Nicotinamide adenine dinucleotide - reduced => D-Lactaldehyde + Nicotinamide adenine dinucleotide in the cytosol. D-Lactaldehyde:NAD+ 1-oxidoreductase (EC 1.1.1.79), encoded by WP_008854720.1.
- H+ + Methylglyoxal + Nicotinamide adenine dinucleotide phosphate - reduced => L-Lactaldehyde + Nicotinamide adenine dinucleotide phosphate in the cytosol. L-Lactaldehyde:NADP+ 1-oxidoreductase (EC 1.2.1.49), no gene assigned.
- Reduced glutathione + Methylglyoxal => (R)-S-Lactoylglutathione in the cytosol. Lactoylglutathione lyase (EC 4.4.1.5), encoded by WP_040364007.1.
- H2O + (R)-S-Lactoylglutathione => Reduced glutathione + H+ + D-Lactate in the cytosol. Hydroxyacylglutathione hydrolase (EC 3.1.2.6), encoded by WP_008853243.1.

Genes: WP_008853120.1, WP_008853243.1, WP_008854720.1, WP_040364007.1

Subsystem: Methylglyoxal Metabolism